Organism: Allium sativum
Source: MapMan bin assignment (PLAZA 5.0)

Genes assigned to this bin (2):
- Asa8G02524
- Asa8G02531

MapMan bin: Protein translocation > chloroplast > outer envelope TOC translocation system > translocation channel (Toc75-III)
Identifier: 23.1.2.1
Parent bin: Protein translocation > chloroplast > outer envelope TOC translocation system
